Organism: Rattus norvegicus (translated from human by orthology)
Evidence: text mining, prediction, high-throughput screens or automatic expansion of pathway diagrams; not curated as such by hand

Text-mined or predicted regulation:
E2f4 regulates transcription of [this gene product] [HTRIdb, PAZAR, DoRothEA confidence D; PMID 17531812]
Transcription factors without a cited paper, each regulates transcription of [this gene product]: A0A8I5ZJF5, Mbd3, Neurod1 [ReMap, DoRothEA confidence D]; A0A8I5ZMQ8 [ENCODE-proximal, HOCOMOCO, JASPAR, PAZAR, DoRothEA confidence C]; Creb3l1 [ARACNe-GTEx, ReMap, DoRothEA confidence C]; Egr1, Ets1, Foxp1, Gata3, Prdm14, Tfap2c [PAZAR, DoRothEA confidence D]; Zbtb7a [ENCODE-proximal]

Target: Cercam
Identifier: Q5U309
Protein name: Probable inactive glycosyltransferase 25 family member 3